Pentose phosphate pathway in Imtechella halotolerans K1

Class: Carbohydrate degradation. Proteins placed by automatic annotation (unreviewed entries).

Sub-pathway: D-glyceraldehyde 3-phosphate and beta-D-fructose 6-phosphate from D-ribose 5-phosphate and D-xylulose 5-phosphate (non-oxidative stage)
Step 2 of 3: transaldolase (EC 2.2.1.2). Genes: tal (W5A_06895, I0WFW1)
  D-sedoheptulose 7-phosphate + D-glyceraldehyde 3-phosphate = D-erythrose 4-phosphate + beta-D-fructose 6-phosphate [RHEA:17053]
